Organism: Paraburkholderia lycopersici. Proteins placed by automatic annotation (unreviewed entries).

Member: phosphoenolpyruvate carboxykinase (GTP) (EC 4.1.1.32). Genes: pckG (SAMN05421548_101577, A0A1G6H279)
  oxaloacetate + GTP = phosphoenolpyruvate + GDP + CO2 [RHEA:10388]
Member: pyruvate, water dikinase (EC 2.7.9.2). Genes: SAMN05421548_111102 (A0A1G6Q676), SAMN05421548_13222 (A0A1G6ZZC2)
  pyruvate + ATP + H2O = phosphoenolpyruvate + AMP + phosphate + 2 H(+) [RHEA:11364]
Member: glucose-6-phosphate isomerase (EC 5.3.1.9). Genes: pgi (SAMN05421548_10352, A0A1G6HQ82)
  alpha-D-glucose 6-phosphate = beta-D-fructose 6-phosphate [RHEA:11816]
Member: triose-phosphate isomerase (EC 5.3.1.1). Genes: SAMN05421548_111141 (A0A1G6QC34), tpiA (SAMN05421548_11438, A0A1G6RX37)
  D-glyceraldehyde 3-phosphate = dihydroxyacetone phosphate [RHEA:18585]

Pathway: gluconeogenesis (carbohydrate biosynthesis) in Paraburkholderia lycopersici.
